A KEGG organism pathway
Organism: Ignatzschineria rhizosphaerae (Prokaryotes > Bacteria > other Gammaproteobacteria > Ignatzschineria)
Projected from a reference pathway through KEGG orthologs, so not all of it need apply to this organism.
Only part of this genome's gene assignments is listed here.

Reaction sequence 1 (genes listed for only part of it)
1) L-Glutamate => 4-Aminobutanoate. Reaction R00261.
2) 4-Aminobutanoate <=> Succinate semialdehyde. 4-Aminobutanoate + 2-Oxoglutarate <=> Succinate semialdehyde + L-Glutamate (R01648, EC 2.6.1.19). Catalysed by 4-aminobutyrate aminotransferase / (S)-3-amino-2-methylpropionate transaminase / 5-aminovalerate transaminase: gabT (MMG00_02240), gabT (MMG00_03370).
3) Succinate semialdehyde => Succinate. Succinate semialdehyde + NAD+ + H2O <=> Succinate + NADH + H+ (R00713, EC 1.2.1.16). Catalysed by succinate-semialdehyde dehydrogenase / glutarate-semialdehyde dehydrogenase: MMG00_03375, MMG00_05395, MMG00_09160. Alternatively: Succinate semialdehyde + NADP+ + H2O <=> Succinate + NADPH + H+ (R00714, EC 1.2.1.16, 1.2.1.79). Catalysed by succinate-semialdehyde dehydrogenase / glutarate-semialdehyde dehydrogenase: MMG00_03375, MMG00_05395, MMG00_09160.

Further reactions
  Acetyl-CoA <=> Acetoacetyl-CoA. 2 Acetyl-CoA <=> CoA + Acetoacetyl-CoA (R00238, EC 2.3.1.9). Catalysed by acetyl-CoA C-acetyltransferase: MMG00_03065.
  Succinate <=> Fumarate. Quinone + Succinate <=> Hydroquinone + Fumarate (R02164, EC 1.3.5.1). Catalysed by succinate dehydrogenase flavoprotein subunit: sdhA (MMG00_03465), sdhA (MMG00_05005); succinate dehydrogenase iron-sulfur subunit: MMG00_05000; succinate dehydrogenase cytochrome b subunit: sdhC (MMG00_05015); succinate dehydrogenase membrane anchor subunit: sdhD (MMG00_05010).
  (R)-Malate <=> Pyruvate. (R)-Malate + NAD+ <=> Pyruvate + CO2 + NADH + H+ (R00215, EC 1.1.1.83). Catalysed by tartrate dehydrogenase/decarboxylase / D-malate dehydrogenase: MMG00_03350.
  Pyruvate => (S)-2-Acetolactate. (S)-2-Acetolactate + CO2 <=> 2 Pyruvate (R00226, EC 2.2.1.6). Catalysed by acetolactate synthase I/II/III large subunit: MMG00_00085, MMG00_00300, ilvB (MMG00_02805), MMG00_07060, MMG00_11840; acetolactate synthase I/III small subunit: ilvN (MMG00_02800).
  (R)-Acetoin <=> (R,R)-Butane-2,3-diol. (R,R)-Butane-2,3-diol + NAD+ <=> (R)-Acetoin + NADH + H+ (R02946, EC 1.1.1.4). Catalysed by (R,R)-butanediol dehydrogenase / meso-butanediol dehydrogenase / diacetyl reductase: MMG00_03805.
  Diacetyl => (R)-Acetoin. (R)-Acetoin + NAD+ <=> Diacetyl + NADH + H+ (R02855, EC 1.1.1.303). Catalysed by (R,R)-butanediol dehydrogenase / meso-butanediol dehydrogenase / diacetyl reductase: MMG00_03805.
  (S)-3-Hydroxybutanoyl-CoA <=> Acetoacetyl-CoA. (S)-3-Hydroxybutanoyl-CoA + NAD+ <=> Acetoacetyl-CoA + NADH + H+ (R01975, EC 1.1.1.35). Catalysed by 3-hydroxyacyl-CoA dehydrogenase: MMG00_03060.
  (S)-3-Hydroxybutanoyl-CoA <=> Acetoacetyl-CoA. (S)-3-Hydroxybutanoyl-CoA + NADP+ <=> Acetoacetyl-CoA + NADPH + H+ (R01976, EC 1.1.1.157). Catalysed by 3-hydroxybutyryl-CoA dehydrogenase: MMG00_04565.
  Succinyl-CoA <=> Succinate. Succinyl-CoA + Acetate <=> Acetyl-CoA + Succinate (R10343, EC 2.8.3.18). Catalysed by succinyl-CoA:acetate CoA-transferase: MMG00_10580, MMG00_13630.
  meso-2,3-Butanediol <=> (S)-Acetoin. meso-2,3-Butanediol + NAD+ <=> (S)-Acetoin + NADH + H+ (R10504, EC 1.1.1.-). Catalysed by (R,R)-butanediol dehydrogenase / meso-butanediol dehydrogenase / diacetyl reductase: MMG00_03805.

The pathway described above: Butanoate metabolism - Ignatzschineria rhizosphaerae
KEGG pathway ign00650
Class: Metabolism > Carbohydrate metabolism
